Tryptophan metabolism - Flavonifractor plautii
KEGG pathway fpla00380
Organism: Flavonifractor plautii (Prokaryotes > Bacteria > Clostridia > Flavonifractor)
The steps and any description are KEGG's general ones. This genome's genes are matched to them by orthology.
Class: Metabolism > Amino acid metabolism

Reactions
- Indole-3-acetaldehyde => Indole-3-acetate. Indole-3-acetaldehyde + NAD+ + H2O <=> Indole-3-acetate + NADH + H+ (R02678, EC 1.2.1.3). Catalysed by aldehyde dehydrogenase (NAD+): A4U99_05100.
- 2-Oxoadipate => Glutaryl-CoA. 2-Oxoadipate + CoA + NAD+ <=> Glutaryl-CoA + CO2 + NADH + H+ (R01933, EC 1.2.1.-). Catalysed by dihydrolipoyl dehydrogenase: A4U99_06850, A4U99_13640, A4U99_15015.
- Acetoacetyl-CoA => Acetyl-CoA. 2 Acetyl-CoA <=> CoA + Acetoacetyl-CoA (R00238, EC 2.3.1.16, 2.3.1.9). Catalysed by acetyl-CoA C-acetyltransferase: A4U99_00290, A4U99_00665, A4U99_13610, A4U99_15895.
- 5-Hydroxyindoleacetaldehyde => 5-Hydroxyindoleacetate. 5-Hydroxyindoleacetaldehyde + NAD+ + H2O <=> 5-Hydroxyindoleacetate + H+ + NADH (R04903, EC 1.2.1.3). Catalysed by aldehyde dehydrogenase (NAD+): A4U99_05100.

Compounds on the reference map, across all species
Acetyl-CoA; L-Tryptophan; Anthranilate; 2-Oxoadipate; L-Kynurenine; Indolepyruvate; Acetoacetyl-CoA; Tryptamine; Indole; Glutaryl-CoA; 3-Hydroxyanthranilate; Indole-3-acetaldehyde; 5-Hydroxy-L-tryptophan; Serotonin; Crotonoyl-CoA; Indole-3-acetate; Indole-3-ethanol; N-Acetylserotonin; 7,8-Dihydroxykynurenate; (S)-3-Hydroxybutanoyl-CoA; 7,8-Dihydro-7,8-dihydroxykynurenate; 4-(2-Aminophenyl)-2,4-dioxobutanoate; Melatonin; 4-Hydroxy-2-quinolinecarboxylic acid; 2-Aminophenol; 2-Aminophenoxazin-3-one; N-Acetylisatin; 2-Aminomuconate; N-Acetylindoxyl; Xanthurenic acid; (Indol-3-yl)acetamide; L-Formylkynurenine; 2,3-Dihydroxyindole; Indole-3-acetaldehyde oxime; 3-Indoleacetonitrile; 3-Hydroxy-L-kynurenine; (Indol-3-yl)glycolaldehyde; gamma-Oxalocrotonate; 2-Formylaminobenzaldehyde; Quinolinate; 2-Aminomuconate semialdehyde; 2-Amino-3-carboxymuconate semialdehyde; 5-Hydroxyindoleacetaldehyde; 5-Hydroxyindoleacetate; 3-Hydroxykynurenamine; 4,8-Dihydroxyquinoline; 5-Hydroxykynurenamine; 4,6-Dihydroxyquinoline; Cinnavalininate; 5-(3'-Carboxy-3'-oxopropenyl)-4,6-dihydroxypicolinate; Formyl-N-acetyl-5-methoxykynurenamine; 6-Hydroxymelatonin; 3-Methylindolepyruvate; 4-(2-Amino-3-hydroxyphenyl)-2,4-dioxobutanoate; 5-Hydroxyindolepyruvate; Formyl-5-hydroxykynurenamine; 5-Hydroxy-N-formylkynurenine; 5-Hydroxykynurenine; 4-(2-Amino-5-hydroxyphenyl)-2,4-dioxobutanoate; Formylanthranilate; 5-(2'-Formylethyl)-4,6-dihydroxypicolinate; 5-(2'-Carboxyethyl)-4,6-dihydroxypicolinate; 5-(3'-Carboxy-3'-oxopropyl)-4,6-dihydroxypicolinate; Indoxyl; 5-Methoxytryptamine; 5-Methoxyindoleacetate; 6-Hydroxykynurenate; 8-Methoxykynurenate; 3-Methoxyanthranilate; 5-Hydroxyindoleacetylglycine; 3-Methyldioxyindole; 2-Formaminobenzoylacetate; Glucobrassicin; N-Methylserotonin; N-Methyltryptamine; Skatole; Picolinic acid; Indolylmethylthiohydroximate; Indolylmethyl-desulfoglucosinolate; S-(Indolylmethylthiohydroximoyl)-L-cysteine; N-Hydroxyl-tryptamine; (R)-(Indol-3-yl)lactate; 2-Oxoindole-3-acetate; Didemethylasterriquinone D

Related pathways
- Glycolysis / Gluconeogenesis; Benzoate degradation; Phenylalanine, tyrosine and tryptophan biosynthesis; Nicotinate and nicotinamide metabolism
